L-arginine degradation via ADI pathway in Kribbella voronezhensis

Class: Amino-acid degradation. Proteins placed by automatic annotation (unreviewed entries).

Sub-pathway: carbamoyl phosphate from L-arginine
Step 1 of 2: arginine deiminase (EC 3.5.3.6). Genes: arcA (EV138_3230, A0A4R7TCB2)
  L-arginine + H2O = L-citrulline + NH4(+) [RHEA:19597]
